Organism: Paenalicyclobacillus ferrooxydans. Proteins placed by automatic annotation (unreviewed entries).

Sub-pathway: prephenate from chorismate
Step 1 of 1: chorismate mutase (EC 5.4.99.5). Genes: AN477_05170 (A0A0P9GUE4)
  chorismate = prephenate [RHEA:13897]

Pathway: prephenate biosynthesis (metabolic intermediate biosynthesis) in Paenalicyclobacillus ferrooxydans.
